TCA cycle II (plants and fungi)

Organism: Oryza barthii
Source: ObarthiiCyc enzyme list, placed on PMN pathways by enzyme name (computationally predicted pathway/genome database)

Reaction steps:
1. fumarate + H2O <=> (S)-malate (EC 4.2.1.2; FUMHYDR-RXN)
   enzyme: fumarase C, encoded by OBART03G16620
   follows step 9
2. (S)-malate + NAD+ <=> oxaloacetate + NADH + H+ (EC 1.1.1.37; MALATE-DEH-RXN)
   enzyme: malate dehydrogenase, encoded by OBART11G16060, OBART08G15750, OBART03G35830, OBART08G23750, OBART05G05690, OBART12G19710, OBART01G05740, OBART07G15080, OBART01G24680, OBART01G29340, OBART01G30480, OBART01G35960, OBART10G13270, OBART07G23110, OBART05G26630, OBART04G20920, OBART02G27020
3. acetyl-CoA + H2O + oxaloacetate => citrate + coenzyme A + H+ (EC 2.3.3.3, 2.3.3.16, 2.3.3.1; CITSYN-RXN)
   enzyme: citrate synthase, encoded by OBART11G16070, OBART02G07160, OBART02G09770
4. citrate <=> cis-aconitate + H2O (EC 4.2.1.3; ACONITATEDEHYDR-RXN)
   enzyme: aconitase, encoded by OBART03G02920, OBART08G05290, OBART09G12260, OBART10G01360
5. cis-aconitate + H2O <=> D-threo-isocitrate (EC 4.2.1.3; ACONITATEHYDR-RXN)
   enzyme: aconitase, encoded by OBART03G02920, OBART08G05290, OBART09G12260, OBART10G01360
6. NAD+ + D-threo-isocitrate => 2-oxoglutarate + NADH + CO2 (EC 1.1.1.286, 1.1.1.41; ISOCITRATE-DEHYDROGENASE-NAD+-RXN)
   enzyme: isocitrate dehydrogenase, encoded by OBART01G09330, OBART01G11060, OBART01G25010, OBART04G16160, OBART04G18220, OBART05G26520, OBART02G22710
7. 2-oxoglutarate + coenzyme A + NAD+ => succinyl-CoA + CO2 + NADH (EC 1.2.1.105; 2OXOGLUTARATEDEH-RXN)
   no enzyme is linked to this step in the database
8. succinyl-CoA + ADP + phosphate <=> succinate + coenzyme A + ATP (EC 6.2.1.5; SUCCCOASYN-RXN)
   enzyme: succinyl-CoA synthetase, encoded by OBART07G19780, OBART02G24480
9. an electron-transfer quinone + succinate [in] <=> an electron-transfer quinol + fumarate [in] (EC 1.3.5.1; RXN-14971; location: inner membrane (sensu Gram-negative Bacteria))
   enzyme: succinate dehydrogenase, encoded by OBART08G01360, OBART07G02260, OBART09G07930

Genes (37): OBART03G16620, OBART11G16060, OBART08G15750, OBART03G35830, OBART08G23750, OBART05G05690, OBART12G19710, OBART01G05740, OBART07G15080, OBART01G24680, OBART01G29340, OBART01G30480, OBART01G35960, OBART10G13270, OBART07G23110, OBART05G26630, OBART04G20920, OBART02G27020, OBART11G16070, OBART02G07160, OBART02G09770, OBART03G02920, OBART08G05290, OBART09G12260, OBART10G01360, OBART01G09330, OBART01G11060, OBART01G25010, OBART04G16160, OBART04G18220, OBART05G26520, OBART02G22710, OBART07G19780, OBART02G24480, OBART08G01360, OBART07G02260, OBART09G07930

Identifier: PWY-5690
Synonyms: TCA cycle -- aerobic respiration; tricarboxylic acid cycle; citric acid cycle; Szent-Gyorgyi-Krebs cycle; Krebs cycle
Pathway class: TCA cycle
Part of: superpathway of cytosolic glycolysis (plants), pyruvate dehydrogenase and TCA cycle
Evidence in the reference record: computational

Summary (from the reference record of this pathway):
One of the main differences between the eukaryotic TCA cycle (described in this pathway) and the prokaryotic TCA cycle I (prokaryotic) is that the later contains an alternative route between (S)-malate and oxaloacetate, catalyzed by the enzyme malate:quinone oxidoreductase (EC 1.1.99.16). That enzyme is found in some bacteria, but is absence from most eukaryotes, in which the reaction is catalyzed only by the mitochondrial malate dehydrogenase (EC 1.1.1.37). Another difference concerns the enzyme isocitrate dehydrogenase. Prokaryotes possess only an isocitrate dehydrogenase (NADP-dependent) form, which supports both respiration via the TCA cycle and glutamate biosynthesis for anabolic reactions. Eukaryotes, on the other hand, have two types of the enzyme - NADP-dependent forms (EC 1.1.1.42) and NAD-dependent forms (EC 1.1.1.41). It has been shown that the NADP-dependent enzymes are involved primarily in glutamate biosynthesis, while the NAD-dependent enzymes are involved in respiration [PMID 2198251].
